# D-Amino acid metabolism - Rhodophyticola porphyridii
KEGG pathway rpoh00470
Organism: Rhodophyticola porphyridii (Prokaryotes > Bacteria > Alphaproteobacteria > Rhodophyticola)
Genes are placed on KEGG's reference pathway by orthology. The organism may not use every step.
Only part of this genome's gene assignments is listed here.
Class: Metabolism > Metabolism of other amino acids

Reactions:
  L-Alanine <=> D-Alanine (R00401, EC 5.1.1.1). Catalysed by alanine racemase: alr (ABWH90_09550).
  D-Glutamine => D-Glutamate. D-Glutamine + H2O <=> D-Glutamate + Ammonia (R01579, EC 3.5.1.2). Catalysed by phosphoribosylformylglycinamidine synthase subunit PurQ / glutaminase: purQ (ABWH90_05385).
  D-Glutamate => UDP-N-acetylmuramoyl-L-alanyl-D-glutamate. ATP + UDP-N-acetylmuramoyl-L-alanine + D-Glutamate <=> ADP + Orthophosphate + UDP-N-acetylmuramoyl-L-alanyl-D-glutamate (R02783, EC 6.3.2.9). Catalysed by UDP-N-acetylmuramoylalanine--D-glutamate ligase: murD (ABWH90_04110).
  D-Glutamate => N-Acetyl-D-glutamate. D-Glutamate + Acetyl-CoA <=> N-Acetyl-D-glutamate + CoA (R13096, EC 2.3.1.-). Catalysed by D-glutamate N-acetyltransferase: dgcN (ABWH90_16335).
  N-Acetyl-D-glutamate <=> N-Acetyl-L-glutamate (R13097, EC 5.1.1.25). Catalysed by L-Ala-D/L-Glu epimerase / N-acetyl-D-glutamate racemase: dgcA (ABWH90_16330).
  LL-2,6-Diaminoheptanedioate <=> meso-2,6-Diaminoheptanedioate (R02735, EC 5.1.1.7). Catalysed by diaminopimelate epimerase: dapF (ABWH90_16110).
  meso-2,6-Diaminoheptanedioate => L-Lysine. meso-2,6-Diaminoheptanedioate <=> L-Lysine + CO2 (R00451, EC 4.1.1.20). Catalysed by diaminopimelate decarboxylase: lysA (ABWH90_15290).
